Organism: Crucibulum laeve. Proteins placed by automatic annotation (unreviewed entries).

Sub-pathway: 2-dehydro-3-deoxy-D-gluconate from pectin
Step 1 of 5: pectinesterase (EC 3.1.1.11). Genes: BDQ12DRAFT_701000 (A0A5C3LLU1), BDQ12DRAFT_689263 (A0A5C3LNR4)
  [(1->4)-alpha-D-galacturonosyl methyl ester](n) + n H2O = [(1->4)-alpha-D-galacturonosyl](n) + n methanol + n H(+) [RHEA:22380]

Not placed at a step:
Other members. Genes: BDQ12DRAFT_768680 (A0A5C3LMY7)

Pathway: pectin degradation (glycan metabolism) in Crucibulum laeve.
